Oxidoreductases: acting on a sulfur group of donors (EC 1.8) in the metabolic network rhea_THEKO of Thermococcus kodakarensis (strain ATCC BAA-918 / JCM 12380 / KOD1) (Pyrococcus kodakaraensis (strain KOD1))

- NAD(P)H sulfur oxidoreductase (CoA-dependent): sulfur + NADH <=> hydrogen sulfide + NAD(+) [generic compartment 1]. Genes: cdr. EC 1.8.1.18
- NAD(P)H sulfur oxidoreductase (CoA-dependent): sulfur + NADPH <=> hydrogen sulfide + NADP(+) [generic compartment 1]. Genes: cdr. EC 1.8.1.18
